Carbohydrate metabolism > sucrose metabolism > biosynthesis
Zoysia japonica ssp. nagirizaki, MapMan bin assignment (PLAZA 5.0)

Identifier: 3.1.2
Parent bin: Carbohydrate metabolism > sucrose metabolism
Child terms with annotated genes: Carbohydrate metabolism > sucrose metabolism > biosynthesis > cytosolic triose-phosphate isomerase (2); Carbohydrate metabolism > sucrose metabolism > biosynthesis > cytosolic fructose-bisphosphate aldolase (4); Carbohydrate metabolism > sucrose metabolism > biosynthesis > cytosolic fructose-1,6-bisphosphatase (2); Carbohydrate metabolism > sucrose metabolism > biosynthesis > cytosolic UDP-glucose pyrophosphorylase (3); Carbohydrate metabolism > sucrose metabolism > biosynthesis > sucrose-phosphate synthase (4); Carbohydrate metabolism > sucrose metabolism > biosynthesis > sucrose-phosphate phosphatase (2)

Carbohydrate metabolism > sucrose metabolism > biosynthesis > cytosolic triose-phosphate isomerase (2):
Zjn_sc00005.1.g05870.1.sm.mkhc Zjn_sc00011.1.g04360.1.sm.mkhc

Carbohydrate metabolism > sucrose metabolism > biosynthesis > cytosolic fructose-bisphosphate aldolase (4):
- Zjn_sc00034.1.g03900.1.sm.mkhc
- Zjn_sc00009.1.g03420.1.sm.mkhc
- Zjn_sc00069.1.g01840.1.sm.mk
- Zjn_sc00008.1.g05620.1.sm.mk

Carbohydrate metabolism > sucrose metabolism > biosynthesis > cytosolic fructose-1,6-bisphosphatase (2):
Zjn_sc00009.1.g05360.1.sm.mkhc, Zjn_sc00034.1.g05900.1.sm.mkhc

Carbohydrate metabolism > sucrose metabolism > biosynthesis > cytosolic UDP-glucose pyrophosphorylase (3):
- Zjn_sc00041.1.g02190.1.sm.mkhc
- Zjn_sc00155.1.g00700.1.sm.mk
- Zjn_sc00165.1.g00110.1.sm.mkhc

Carbohydrate metabolism > sucrose metabolism > biosynthesis > sucrose-phosphate synthase (4):
Zjn_sc00031.1.g04310.1.am.mk Zjn_sc00034.1.g03100.1.sm.mkhc Zjn_sc00008.1.g04280.1.sm.mkhc Zjn_sc00095.1.g00070.1.sm.mkhc

Carbohydrate metabolism > sucrose metabolism > biosynthesis > sucrose-phosphate phosphatase (2):
- Zjn_sc00055.1.g00430.1.sm.mkhc
- Zjn_sc00166.1.g00130.1.am.mkhc
